Phosphotransferase system (PTS) - Leptotrichia wadei
KEGG pathway lwd02060
Organism: Leptotrichia wadei (Prokaryotes > Bacteria > Fusobacteriota > Leptotrichia)
Derived from the reference map by orthology, which does not show that the pathway is active here.
Class: Environmental Information Processing > Membrane transport

The phosphoenolpyruvate (PEP)-dependent phosphotransferase system (PTS) is a major mechanism used by bacteria for uptake of carbohydrates, particularly hexoses, hexitols, and disaccharides, where the source of energy is from PEP. The PTS consists of two general components, enzyme I (EI) and histidine phosphocarrier protein (HPr), and of membrane-bound sugar specific permeases (enzymes II). Each enzyme II (EII) complex consists of one or two hydrophobic integral membrane domains (domains C and D) and two hydrophilic domains (domains A and B). EII complexes may exist as distinct proteins or as a single multidomain protein. The PTS catalyzes the uptake of carbohydrates and their conversion into their respective phosphoesters during transport. There are four successive phosphoryl transfers in the PTS. Initial autophosphorylation of EI, using PEP as a substrate, is followed by transfer of the phosphoryl group from EI to HPr. EIIA catalyzes the self-phosphoryl transfer from HPr after which the phosphoryl group is transferred to histidine or cysteine residues of EIIB. The sugar is transported through the membrane-bound EIIC and is phosphorylated by the appropriate sugar-specific EIIB.

## Interactions and regulation (reference wiring, genes placed by orthology)
  Key: -> activation, -| inhibition, => induced expression, =| repressed expression, --- binding, -+- dissociation, ..> indirect effect, -/- lost interaction, ... state change.
  JCM16777_0953 [ptsI] -> JCM16777_0288 [ptsH]/JCM16777_0375 [ptsH] (phosphorylation)
  JCM16777_0288 [ptsH]/JCM16777_0375 [ptsH] -> crr; JCM16777_0769 [scrA]; JCM16777_0379 [bglF]; the complex of JCM16777_0296 [treB] + crr; the complex of JCM16777_0771 [celB]/JCM16777_0872 [celB]/JCM16777_2112 [celB] + JCM16777_0772 [celA]/JCM16777_0871 [celA] + JCM16777_0773 [celC]/JCM16777_0869 [celC]; the complex of JCM16777_0531 [manZ] + JCM16777_0530 [manY] + JCM16777_0529 [manX]; the complex of JCM16777_1505 [ulaA] + JCM16777_1507 [ulaC] + ptxB; ptsG (phosphorylation)
  crr is linked to D-Glucose 6-phosphate (relation type not given)
  The complex of JCM16777_0531 [manZ] + JCM16777_0530 [manY] + JCM16777_0529 [manX] is linked to D-Mannose 6-phosphate (relation type not given)
  ptsG is linked to D-Glucose 6-phosphate (relation type not given)
  crr is linked to Maltose 6'-phosphate/D-Glucose 6-phosphate (relation type not given)
  JCM16777_0379 [bglF] is linked to Arbutin 6-phosphate/Salicin 6-phosphate (relation type not given)
  JCM16777_0769 [scrA] is linked to Sucrose 6-phosphate (relation type not given)
  crr is linked to Arbutin 6-phosphate/Salicin 6-phosphate/6-Phospho-beta-D-glucosyl-(1,4)-D-glucose (relation type not given)
  crr is linked to N-Acetylmuramic acid 6-phosphate (relation type not given)
  The complex of JCM16777_0296 [treB] + crr is linked to alpha,alpha'-Trehalose 6-phosphate (relation type not given)
  The complex of JCM16777_1505 [ulaA] + JCM16777_1507 [ulaC] + ptxB is linked to L-Ascorbate 6-phosphate (relation type not given)
  The complex of JCM16777_0771 [celB]/JCM16777_0872 [celB]/JCM16777_2112 [celB] + JCM16777_0772 [celA]/JCM16777_0871 [celA] + JCM16777_0773 [celC]/JCM16777_0869 [celC] is linked to N,N'-Diacetylchitobiose 6'-phosphate/6-Phospho-beta-D-glucosyl-(1,4)-D-glucose (relation type not given)
  JCM16777_0288 [ptsH]/JCM16777_0375 [ptsH] -> JCM16777_0579 [fruA] (phosphorylation)
  D-Glucose is linked to crr (relation type not given)
  D-Mannose is linked to the complex of JCM16777_0531 [manZ] + JCM16777_0530 [manY] + JCM16777_0529 [manX] (relation type not given)
  JCM16777_0580 [fruK] is linked to beta-D-Fructose 1,6-bisphosphate (relation type not given)
  Maltose/D-Glucose is linked to crr (relation type not given)
  D-Glucose/D-Glucoside is linked to ptsG (relation type not given)
  Sucrose is linked to JCM16777_0769 [scrA] (relation type not given)
  Arbutin/Salicin is linked to JCM16777_0379 [bglF] (relation type not given)
  Arbutin/Salicin/Cellobiose is linked to crr (relation type not given)
  Nitrogen is linked to JCM16777_0747 [ptsN] (relation type not given)
  alpha,alpha-Trehalose is linked to the complex of JCM16777_0296 [treB] + crr (relation type not given)
  N-Acetylmuramate is linked to crr (relation type not given)
  Ascorbate is linked to the complex of JCM16777_1505 [ulaA] + JCM16777_1507 [ulaC] + ptxB (relation type not given)
  Cellobiose/Chitobiose is linked to the complex of JCM16777_0771 [celB]/JCM16777_0872 [celB]/JCM16777_2112 [celB] + JCM16777_0772 [celA]/JCM16777_0871 [celA] + JCM16777_0773 [celC]/JCM16777_0869 [celC] (relation type not given)

## Genes
  JCM16777_0288: HPr family phosphocarrier protein [K02784]
  JCM16777_0296: PTS system glocose-specific transporter subunit IIB [K02819; EC 2.7.1.201]
  JCM16777_0375: HPr family phosphocarrier protein [K02784]
  JCM16777_0379: PTS system beta-glucoside-specific transporter subunit IIABC [K02757; EC 2.7.1.-]
  JCM16777_0529: PTS system mannose/fructose-specific transporter subunit IIB [K02794; EC 2.7.1.191]
  JCM16777_0530: PTS system alpha-glucoside-specific transporter subunit IIBC [K02795]
  JCM16777_0531: PTS system mannose/fructose/sorbose-specific transporter subunit IID [K02796]
  JCM16777_0579: PTS system fructose-specific transporter subunit IIC [K02770; EC 2.7.1.202]
  JCM16777_0580: 1-phosphofructokinase [K00882; EC 2.7.1.56]
  JCM16777_0747: PTS transporter subunit IIA-like nitrogen-regulatory protein PtsN [K02806; EC 2.7.1.-]
  JCM16777_0769: PTS system N-acetylmuramic acid transporter subunit EIIBC [K02810; EC 2.7.1.211]
  JCM16777_0771: PTS system cellobiose-specific transporter subunit IIC [K02761]
  JCM16777_0772: PTS system cellobiose-specific transporter subunit IIB [K02760; EC 2.7.1.196, 2.7.1.205]
  JCM16777_0773: PTS system cellobiose-specific transporter subunit IIA [K02759; EC 2.7.1.196, 2.7.1.205]
  JCM16777_0869: PTS system lactose/cellobiose-specific transporter subunit IIA [K02759; EC 2.7.1.196, 2.7.1.205]
  JCM16777_0871: PTS system lactose/cellobiose-specific transporter subunit IIB [K02760; EC 2.7.1.196, 2.7.1.205]
  JCM16777_0872: PTS system cellobiose-specific transporter IIC subunit [K02761]
  JCM16777_0953: phosphoenolpyruvate-protein phosphotransferase [K08483; EC 2.7.3.9]
  malP_2 (JCM16777_1249): PTS system maltose-specific EIICB component [K02750; EC 2.7.1.208, 2.7.1.-]
  crr (JCM16777_1310): PTS system glucose-specific EIIA component [K02777; EC 2.7.1.-]
  JCM16777_1505: PTS system ascorbate-specific transporter subunit IIC [K03475]
  ptxB (JCM16777_1506): PTS system galactitol-specific transporter subunit IIB [K02822; EC 2.7.1.194]
  JCM16777_1507: PTS transporter subunit IIA-like nitrogen-regulatory protein PtsN [K02821; EC 2.7.1.194]
  ptsG (JCM16777_1608): PTS system glucose-specific transporter subunit IIC [K20118; EC 2.7.1.199]
  JCM16777_2112: PTS system lactose/cellobiose transporter subunit IIC [K02761]

## Compounds on the reference map, across all species
Pyruvate; D-Glucose; Ascorbate; Phosphoenolpyruvate; Sucrose; D-Glucose 6-phosphate; D-Fructose; D-Galactose; N-Acetyl-D-glucosamine; D-Mannose; Cellobiose; Maltose; Lactose; D-Mannose 6-phosphate; D-Glucosamine; D-Glucosamine 6-phosphate; D-Fructose 1,6-bisphosphate; N-Acetyl-D-glucosamine 6-phosphate; Mannitol; D-Mannitol 1-phosphate; alpha,alpha'-Trehalose 6-phosphate; Nitrogen; D-Sorbitol; alpha,alpha-Trehalose; D-Fructose 1-phosphate; Sorbitol 6-phosphate; D-Galactose 6-phosphate; N-Acetyl-D-galactosamine; Salicin; Sorbose; Chitobiose; Galactitol; D-Glucoside; D-Galactosamine; N-Acetylmuramate; Sorbose 1-phosphate; Maltose 6'-phosphate; 2-Amino-2-deoxy-D-gluconate; 6-Phospho-beta-D-glucosyl-(1,4)-D-glucose; Lactose 6'-phosphate; Arbutin; Arbutin 6-phosphate; Salicin 6-phosphate; Galactitol 1-phosphate; N-Acetyl-D-galactosamine 6-phosphate; D-Galactosamine 6-phosphate; 2-O-(alpha-D-Mannosyl)-D-glycerate; L-Ascorbate 6-phosphate; Fructoselysine; Fructoselysine 6-phosphate; Sucrose 6-phosphate; N-Acetylmuramic acid 6-phosphate; 2-O-(6-Phospho-alpha-mannosyl)-D-glycerate; D-Glucosaminate-6-phosphate; Glucoselysine; Glucoselysine-6-phosphate; N,N'-Diacetylchitobiose 6'-phosphate

## Related pathways
  Fructose and mannose metabolism
